Organism: Paenibacillus riograndensis. Proteins placed by automatic annotation (unreviewed entries).

Sub-pathway: XMP from xanthine
Step 1 of 1: xanthine phosphoribosyltransferase (EC 2.4.2.22). Genes: xpt (AMQ84_30715, A0A132TDF4), xpt (AMQ84_27975, A0A132TK73), xpt (AMQ84_13975, A0A132U075)
  XMP + diphosphate = xanthine + 5-phospho-alpha-D-ribose 1-diphosphate [RHEA:10800]

Pathway: XMP biosynthesis via salvage pathway (purine metabolism) in Paenibacillus riograndensis.
